L-lysine biosynthesis via DAP pathway in Acholeplasma laidlawii PG-8A

Class: Amino-acid biosynthesis. Proteins placed by automatic annotation (unreviewed entries).

Sub-pathway: (S)-tetrahydrodipicolinate from L-aspartate
Step 1 of 4: aspartate kinase (EC 2.7.2.4). Genes: lysC (ACL_0789, A9NGC4)
  L-aspartate + ATP = 4-phospho-L-aspartate + ADP [RHEA:23776]
Step 4 of 4: 4-hydroxy-tetrahydrodipicolinate reductase (EC 1.17.1.8). Genes: dapB (ACL_0786, A9NGC1)
  (S)-2,3,4,5-tetrahydrodipicolinate + NADP(+) + H2O = (2S,4S)-4-hydroxy-2,3,4,5-tetrahydrodipicolinate + NADPH + H(+) [RHEA:35331]
  (S)-2,3,4,5-tetrahydrodipicolinate + NAD(+) + H2O = (2S,4S)-4-hydroxy-2,3,4,5-tetrahydrodipicolinate + NADH + H(+) [RHEA:35323]

Sub-pathway: DL-2,6-diaminopimelate from (S)-tetrahydrodipicolinate
Step 1 of 1: diaminopimelate dehydrogenase (EC 1.4.1.16). Genes: ACL_0763 (A9NG99)
  meso-2,6-diaminopimelate + NADP(+) + H2O = (S)-2-amino-6-oxoheptanedioate + NH4(+) + NADPH + H(+) [RHEA:13561]

Sub-pathway: L-lysine from DL-2,6-diaminopimelate
Step 1 of 1: diaminopimelate decarboxylase (EC 4.1.1.20). Genes: lysA (ACL_0790, A9NGC5)
  meso-2,6-diaminopimelate + H(+) = L-lysine + CO2 [RHEA:15101]
